Organism: Sorghum bicolor
Source: MapMan bin assignment (PLAZA 5.0)

Genes assigned to this bin (2):
- LOC8065815 (TATA box-binding protein-associated factor RNA polymerase I subunit B)
- LOC8083747 (TATA box-binding protein-associated factor RNA polymerase I subunit B)

MapMan bin: RNA biosynthesis > RNA polymerase I-dependent transcription > transcription initiation factor (CCG/MEE12)
Identifier: 15.2.3
Parent bin: RNA biosynthesis > RNA polymerase I-dependent transcription
